One subsystem of Chlorella Ohadii GEM (fayazsoleymani/c_ohadii_GEM), a genome-scale metabolic model of Chlorella ohadii: 4 reactions and 5 genes.

reaction | equation | compartment | EC | gene rule | PMID
ornithine carbamoyltransferase;L-ornithine carbamoyltransferase;ornithine carbamoyltransferase, catabolic | carbamoyl phosphate + L-ornithine -> H+ + phosphate + L-citrulline | mitochondrion | 2.1.3.3 | KAI7841699.1 | -
ornithine aminotransferase;ornithine delta-transaminase;ornithine delta-aminotransferase;ornithine-delta-aminotransferase | L-glutamate-5-semialdehyde + L-glutamate -> 2-oxoglutarate + L-ornithine | cytoplasm | 2.6.1.13 | KAI7836476.1 | -
arginine deiminase | ammonium + L-citrulline -> L-arginine + H2O | cytoplasm | 3.5.3.6 | KAI7836350.1 | -
pyrroline-5-carboxylate reductase;PCA reductase | (S)-1-pyrroline-5-carboxylate + NADH-P-OR-NOP + 2 H+ -> NAD-P-OR-NOP + L-proline | cytoplasm | 1.5.1.2 | KAI7838954.1 and KAI7843958.1 | - Closed in the default model.

Genes: KAI7841699.1, KAI7836476.1, KAI7836350.1, KAI7838954.1, KAI7843958.1

Subsystem: L-proline biosynthesis II (from arginine)